# Fatty acid degradation - Flammeovirga pectinis
KEGG pathway fll00071
Organism: Flammeovirga pectinis (Prokaryotes > Bacteria > Bacteroidota > Flammeovirga)
The steps and any description are KEGG's general ones. This genome's genes are matched to them by orthology.
Only part of this genome's gene assignments is listed here.
Class: Metabolism > Lipid metabolism

Reactions:
* (S)-3-Hydroxyhexadecanoyl-CoA <=> 3-Oxopalmitoyl-CoA. (S)-3-Hydroxyhexadecanoyl-CoA + NAD+ <=> 3-Oxopalmitoyl-CoA + NADH + H+ (R04737, EC 1.1.1.35). Catalysed by 3-hydroxyacyl-CoA dehydrogenase: EI427_15225.
* (S)-3-Hydroxytetradecanoyl-CoA <=> 3-Oxotetradecanoyl-CoA. (S)-3-Hydroxytetradecanoyl-CoA + NAD+ <=> 3-Oxotetradecanoyl-CoA + NADH (R04739, EC 1.1.1.35). Catalysed by 3-hydroxyacyl-CoA dehydrogenase: EI427_15225.
* (S)-3-Hydroxydodecanoyl-CoA <=> 3-Oxododecanoyl-CoA. (S)-3-Hydroxydodecanoyl-CoA + NAD+ <=> 3-Oxododecanoyl-CoA + NADH + H+ (R04741, EC 1.1.1.35). Catalysed by 3-hydroxyacyl-CoA dehydrogenase: EI427_15225.
* (S)-Hydroxydecanoyl-CoA <=> 3-Oxodecanoyl-CoA. (S)-Hydroxydecanoyl-CoA + NAD+ <=> 3-Oxodecanoyl-CoA + NADH + H+ (R04743, EC 1.1.1.35). Catalysed by 3-hydroxyacyl-CoA dehydrogenase: EI427_15225.
* (S)-3-Hydroxyoctanoyl-CoA <=> 3-Oxooctanoyl-CoA. (S)-3-Hydroxyoctanoyl-CoA + NAD+ <=> 3-Oxooctanoyl-CoA + NADH + H+ (R04745, EC 1.1.1.35). Catalysed by 3-hydroxyacyl-CoA dehydrogenase: EI427_15225.
* (S)-Hydroxyhexanoyl-CoA <=> 3-Oxohexanoyl-CoA. (S)-Hydroxyhexanoyl-CoA + NAD+ <=> 3-Oxohexanoyl-CoA + NADH + H+ (R04748, EC 1.1.1.35). Catalysed by 3-hydroxyacyl-CoA dehydrogenase: EI427_15225.
* 3-Oxohexanoyl-CoA <=> Butanoyl-CoA + Acetyl-CoA. Acetyl-CoA + Butanoyl-CoA <=> CoA + 3-Oxohexanoyl-CoA (R01177, EC 2.3.1.9). Catalysed by acetyl-CoA C-acetyltransferase: EI427_09640.
* (S)-3-Hydroxybutanoyl-CoA <=> Acetoacetyl-CoA. (S)-3-Hydroxybutanoyl-CoA + NAD+ <=> Acetoacetyl-CoA + NADH + H+ (R01975, EC 1.1.1.35). Catalysed by 3-hydroxyacyl-CoA dehydrogenase: EI427_15225.
* Acetoacetyl-CoA <=> Acetyl-CoA. 2 Acetyl-CoA <=> CoA + Acetoacetyl-CoA (R00238, EC 2.3.1.9). Catalysed by acetyl-CoA C-acetyltransferase: EI427_09640.
* Hexadecanoic acid <=> Palmitoyl-CoA. ATP + Hexadecanoic acid + CoA <=> AMP + Palmitoyl-CoA + Diphosphate (R01280, EC 6.2.1.3). Catalysed by long-chain-fatty-acid---CoA ligase: EI427_04340, EI427_25110.
* Aldehyde <=> Fatty acid. Aldehyde + NAD+ + H2O <=> Fatty acid + NADH + H+ (R00631, EC 1.2.1.3). Catalysed by aldehyde dehydrogenase (NAD+): EI427_18685.

Modules complete in this genome:
* beta-Oxidation, acyl-CoA synthesis (M00086)
